Glycerol degradation via glycerol kinase pathway in Gadus morhua

Class: Polyol metabolism. Proteins placed by automatic annotation (unreviewed entries).

Sub-pathway: sn-glycerol 3-phosphate from glycerol
Step 1 of 1: glycerol kinase (EC 2.7.1.30). Genes: LOC115529845 (A0A8C5ABU0), gk (A0A8C5AHQ1)
  glycerol + ATP = sn-glycerol 3-phosphate + ADP + H(+) [RHEA:21644]

Not placed at a step:
Other members. Genes: LOC115529845 (A0A8C4Z7Z2), ENSGMOG00000017807.2 (A0A8C4ZPK5), gk (A0A8C5AK79)
